Pathway: DNA replication - Parabacteroides sp. CT06
KEGG pathway parc03030
Organism: Parabacteroides sp. CT06 (Prokaryotes > Bacteria > Bacteroidota > Parabacteroides)
Genes are placed on KEGG's reference pathway by orthology. The organism may not use every step.
Class: Genetic Information Processing > Replication and repair

Genes:
  CI960_19830: DNA polymerase III subunit epsilon [K02342; EC 2.7.7.7]
  CI960_07430: 3'-5' exonuclease [K02342; EC 2.7.7.7]
  CI960_07970: DNA polymerase III subunit epsilon [K02342; EC 2.7.7.7]
  CI960_00470: DNA polymerase III subunit alpha [K02337; EC 2.7.7.7]
  CI960_16865: DNA polymerase III subunit gamma/tau [K02343; EC 2.7.7.7]
  CI960_05400: DNA polymerase III subunit delta [K02341; EC 2.7.7.7]
  holA (CI960_09290): DNA polymerase III subunit delta [K02340; EC 2.7.7.7]
  dnaN (CI960_07425): DNA polymerase III subunit beta [K02338; EC 2.7.7.7]
  dnaB (CI960_07300): replicative DNA helicase [K02314; EC 5.6.2.3]
  CI960_10610: DNA helicase [K02314; EC 5.6.2.3]
  CI960_14325: DNA primase [K02316; EC 2.7.7.101]
  CI960_10615: DNA primase [K02316; EC 2.7.7.101]
  CI960_13755: single-stranded DNA-binding protein [K03111]
  CI960_14280: single-stranded DNA-binding protein [K03111]
  CI960_15070: single-stranded DNA-binding protein [K03111]
  CI960_16405: single-stranded DNA-binding protein [K03111]
  CI960_20300: ribonuclease H [K03469; EC 3.1.26.4]
  CI960_00840: ribonuclease HII [K03470; EC 3.1.26.4]
  CI960_21095: DNA polymerase I [K02335; EC 2.7.7.7]
  CI960_07750: hypothetical protein [K01972; EC 6.5.1.2]
  CI960_07915: DNA ligase (NAD(+)) LigA [K01972; EC 6.5.1.2]
